Pathway: Autophagy - animal - Malurus melanocephalus (red-backed fairy wren)
KEGG pathway mmea04140
Organism: Malurus melanocephalus (red-backed fairy wren) (Eukaryotes > Animals > Birds > Passeriformes)
Derived from the reference map by orthology, which does not show that the pathway is active here.
Class: Cellular Processes > Transport and catabolism

Interactions and regulation (reference wiring, genes placed by orthology)
- The complex of IGF1R + INS activates IRS1/IRS2/130573325 [IRS2].
- The complex of IGF1R + INS indirectly activates HRAS group (HRAS, KRAS, NRAS, MRAS, RRAS2).
- IRS1/IRS2/130573325 [IRS2] activates PIK3CA group (PIK3CA, PIK3CD, PIK3CB, PIK3R2, PIK3R3, 130572286 [PIK3R1_2_3], 130582513 [PIK3R1_2_3]).
- PIK3CA group activates Phosphatidylinositol-3,4,5-trisphosphate by phosphorylation.
- Phosphatidylinositol-3,4,5-trisphosphate activates PDPK1.
- PDPK1 activates AKT3/AKT1/130587587 [AKT] by phosphorylation.
- AKT3/AKT1/130587587 [AKT] inhibits the complex of TSC2 + TSC1 by phosphorylation.
- The complex of TSC2 + TSC1 inhibits RHEB.
- RHEB activates the complex of 130586007 [RAPTOR]/130586127 [RAPTOR] + DEPTOR/130580668 [DEPTOR] + MTOR + MLST8.
- The complex of 130586007 [RAPTOR]/130586127 [RAPTOR] + DEPTOR/130580668 [DEPTOR] + MTOR + MLST8 activates IGBP1/130583134 [IGBP1] and RPS6KB1/RPS6KB2.
- The complex of 130586007 [RAPTOR]/130586127 [RAPTOR] + DEPTOR/130580668 [DEPTOR] + MTOR + MLST8 inhibits ULK1/ULK2 and ATG13 by phosphorylation.
- RPS6KB1/RPS6KB2 indirectly inhibits IRS1/IRS2/130573325 [IRS2].
- IGBP1/130583134 [IGBP1] activates PPP2CB/PPP2CA.
- PPP2CB/PPP2CA inhibits ULK1/ULK2 by dephosphorylation.
- ULK1/ULK2 activates ATG2B, RB1CC1, ATG13, BECN1, AMBRA1 and SMCR8 by phosphorylation.
- ULK1/ULK2 activates ATG14.
- ULK1/ULK2 binds ATG101.
- ATG13 activates ATG9A/ATG9B, ATG14 and VMP1.
- ATG13 binds RB1CC1 and ATG101.
- RB1CC1 activates ATG16L1.
- VMP1 activates BECN1.
- BECN1 activates NRBF2 and PIK3C3.
- NRBF2 activates PIK3C3.
- PIK3C3 activates 1-Phosphatidyl-D-myo-inositol by phosphorylation.
- ATG14 activates NRBF2.
- ATG14 binds BECN1.
- ATG2B binds WIPI2/WIPI1/WDR45B.
- WIPI2/WIPI1/WDR45B activates ATG16L1.
- AMBRA1 activates BECN1 by phosphorylation.
- AMBRA1 activates TRAF6.
- TRAF6 activates ULK1/ULK2 by ubiquitination.
- HRAS group indirectly activates PDPK1.
- HRAS group activates RAF1.
- RAF1 activates MAP2K1/MAP2K2 by phosphorylation.
- MAP2K1/MAP2K2 activates MAPK1 by phosphorylation.
- MAPK1 activates the complex of TSC2 + TSC1 by phosphorylation.
- PTEN inhibits Phosphatidylinositol-3,4,5-trisphosphate by dephosphorylation.
- DEPTOR/130580668 [DEPTOR] inhibits MTOR.
- The complex of TBK1 + TANK activates SMCR8 by phosphorylation.
- The complex of C9orf72 + WDR41 + SMCR8 activates RAB8A/RAB39B/130581216 [RAB39B].
- RAB8A/RAB39B/130581216 [RAB39B] binds GDP.
- RAB8A/RAB39B/130581216 [RAB39B] binds GTP.
- RAB8A/RAB39B/130581216 [RAB39B] activates SQSTM1.
- RAB1A activates C9orf72.
- C9orf72 binds ULK1/ULK2, ATG13 and RB1CC1.
- HIF1A indirectly activates DDIT4 and BNIP3.
- BNIP3 inhibits RHEB and the complex of BCL2 + BCL2L1.
- The complex of BCL2 + BCL2L1 inhibits BECN1.
- DDIT4 activates the complex of TSC2 + TSC1.
- PRKCD activates MAPK8/MAPK10/MAPK9.
- MAPK8/MAPK10/MAPK9 inhibits the complex of BCL2 + BCL2L1 by phosphorylation.
- The complex of 130584074 [RRAGA_B] + RRAGC/RRAGD activates the complex of 130586007 [RAPTOR]/130586127 [RAPTOR] + DEPTOR/130580668 [DEPTOR] + MTOR + MLST8.
- MLST8 binds MTOR.
- CAMKK2 activates PRKAA1/PRKAA2 by phosphorylation.
- PRKAA1/PRKAA2 activates the complex of TSC2 + TSC1 by phosphorylation.
- PRKAA1/PRKAA2 inhibits 130586007 [RAPTOR]/130586127 [RAPTOR] by phosphorylation.
- 130586007 [RAPTOR]/130586127 [RAPTOR] binds MTOR.
- MAP3K7 activates PRKAA1/PRKAA2 by phosphorylation.
- PRKACB inhibits PRKAA1/PRKAA2, ULK1/ULK2, ATG13 and GABARAPL1 group (GABARAPL1, GABARAPL2, MAP1LC3C, MAP1LC3B, 130587889 [GABARAP], 130585934 [MAP1LC]) by phosphorylation.
- ITPR1 inhibits BECN1.
- TP53INP2 activates VMP1 and GABARAPL1 group.
- STX17 activates ATG14.
- 130578535 [SUPT20H] activates ATG9A/ATG9B.
- SH3GLB1 activates UVRAG and ATG9A/ATG9B.
- UVRAG indirectly inhibits ATG14.
- UVRAG activates RUBCN and BECN1.
- RUBCN indirectly inhibits PIK3C3.
- PRAP1 indirectly activates STK11.
- STK11 activates PRKAA1/PRKAA2 by phosphorylation.
- ERN1/ERN2 indirectly activates MAPK8/MAPK10/MAPK9.
- EIF2AK3 phosphorylates EIF2S1.
- EIF2AK4 phosphorylates EIF2S1.
- DAPK2 group (DAPK2, DAPK1, DAPK3, 130584679 [DAPK]) activates BECN1 by phosphorylation.
- HMGB1 activates BECN1.
- PIK3R4 activates PIK3C3.
- MTMR3/MTMR4 inhibits 1-Phosphatidyl-1D-myo-inositol 3-phosphate by dephosphorylation.
- 1-Phosphatidyl-1D-myo-inositol 3-phosphate activates WIPI2/WIPI1/WDR45B and ZFYVE1.
- MTMR14 inhibits 1-Phosphatidyl-1D-myo-inositol 3-phosphate by dephosphorylation.
- ATG7 activates ATG12 and GABARAPL1 group.
- ATG12 binds 130589021 [ATG5].
- ATG10 activates ATG12.
- ATG16L1 binds the complex of 130589021 [ATG5] + ATG12.
- RAB33B activates ATG16L1.
- The complex of ATG12 + 130589021 [ATG5] + ATG16L1 activates ATG3.
- The complex of ATG12 + 130589021 [ATG5] + ATG16L1 indirectly activates GABARAPL1 group.
- ATG3 activates GABARAPL1 group.
- PRKCQ indirectly activates GABARAPL1 group.
- ATG4C/ATG4B/ATG4A activates GABARAPL1 group.
- CFLAR inhibits ATG3.
- Phosphatidylethanolamine binds GABARAPL1 group.
- GABARAPL1 group binds SQSTM1 group (SQSTM1, NBR1, OPTN, TAX1BP1, WDFY3).
- SQSTM1 group binds RPS27A/UBC.
- STX17 binds SNAP29.
- SNAP29 binds 130584445 [VAMP8].
- YKT6 binds SNAP29.
- SNAP29 binds STX7.
- GABARAPL1 group binds EPG5, PLEKHM1, VPS11 group (VPS11, VPS16, VPS18, VPS33A, VPS39, VPS41), BIRC6 and GORASP2/GORASP1.
- EPG5 binds RAB7A/RAB7B.
- GORASP2/GORASP1 binds LAMP2.
- VPS11 group binds RAB7A/RAB7B.
- PLEKHM1 binds RAB7A/RAB7B.

Genes
- INS (130577075): insulin [K04526]
- IGF1R (130578912): insulin-like growth factor 1 receptor isoform X1 [K05087; EC 2.7.10.1]
- IRS1 (130573986): insulin receptor substrate 1 [K16172]
- IRS2 (130588974): insulin receptor substrate 2 isoform X1 [K07187]
- 130573325: insulin receptor substrate 2-A-like [K07187]
- PIK3CA (130581543): phosphatidylinositol 4,5-bisphosphate 3-kinase catalytic subunit alpha isoform isoform X1 [K00922; EC 2.7.1.153]
- PIK3CD (130579313): phosphatidylinositol 4,5-bisphosphate 3-kinase catalytic subunit delta isoform [K00922; EC 2.7.1.153]
- PIK3CB (130580167): phosphatidylinositol 4,5-bisphosphate 3-kinase catalytic subunit beta isoform [K00922; EC 2.7.1.153]
- PIK3R2 (130586288): phosphatidylinositol 3-kinase regulatory subunit beta [K02649]
- 130572286: phosphatidylinositol 3-kinase regulatory subunit alpha [K02649]
- 130582513: phosphatidylinositol 3-kinase regulatory subunit alpha-like isoform X1 [K02649]
- PIK3R3 (130589279): phosphatidylinositol 3-kinase regulatory subunit gamma [K02649]
- PDPK1 (130576467): 3-phosphoinositide-dependent protein kinase 1 isoform X1 [K06276; EC 2.7.11.1]
- 130587587: RAC-beta serine/threonine-protein kinase-like [K04456; EC 2.7.11.1]
- AKT3 (130588807): RAC-gamma serine/threonine-protein kinase [K04456; EC 2.7.11.1]
- AKT1 (130584616): RAC-alpha serine/threonine-protein kinase [K04456; EC 2.7.11.1]
- PTEN (130586886): phosphatidylinositol 3,4,5-trisphosphate 3-phosphatase and dual-specificity protein phosphatase PTEN [K01110; EC 3.1.3.16, 3.1.3.48, 3.1.3.67]
- HRAS (130576649): GTPase HRas [K02833]
- KRAS (130576123): GTPase KRas isoform X1 [K07827]
- NRAS (130578859): GTPase NRas [K07828]
- MRAS (130572817): ras-related protein M-Ras [K07831]
- RRAS2 (130575648): ras-related protein R-Ras2 [K07830]
- RAF1 (130582944): RAF proto-oncogene serine/threonine-protein kinase isoform X1 [K04366; EC 2.7.11.1]
- MAP2K1 (130577141): dual specificity mitogen-activated protein kinase kinase 1 [K04368; EC 2.7.12.2]
- MAP2K2 (130586756): dual specificity mitogen-activated protein kinase kinase 2 [K04369; EC 2.7.12.2]
- MAPK1 (130575269): mitogen-activated protein kinase 1 [K04371; EC 2.7.11.24]
- HIF1A (130580947): hypoxia-inducible factor 1-alpha [K08268]
- DDIT4 (130582429): DNA damage-inducible transcript 4 protein [K08270]
- TSC2 (130576502): tuberin isoform X1 [K07207]
- TSC1 (130576706): hamartin isoform X1 [K07206]
- BNIP3 (130584802): BCL2/adenovirus E1B 19 kDa protein-interacting protein 3 [K15464]
- RHEB (130573151): GTP-binding protein Rheb [K07208]
- 130586007: LOW QUALITY PROTEIN: regulatory-associated protein of mTOR-like [K07204]
- 130586127: regulatory-associated protein of mTOR-like [K07204]
- 130580668: DEP domain-containing mTOR-interacting protein-like [K20402]
- DEPTOR (130574666): DEP domain-containing mTOR-interacting protein [K20402]
- MTOR (130583073): serine/threonine-protein kinase mTOR isoform X1 [K07203; EC 2.7.11.1]
- MLST8 (130576496): target of rapamycin complex subunit LST8 [K08266]
- RPS6KB1 (130580972): ribosomal protein S6 kinase beta-1 [K04688; EC 2.7.11.1]
- RPS6KB2 (130580049): ribosomal protein S6 kinase beta-2 [K04688; EC 2.7.11.1]
- IGBP1 (130586374): immunoglobulin-binding protein 1 [K17606]
- 130583134: immunoglobulin-binding protein 1-like [K17606]
- PPP2CB (130585859): serine/threonine-protein phosphatase 2A catalytic subunit beta isoform [K04382; EC 3.1.3.16]
- PPP2CA (130576568): serine/threonine-protein phosphatase 2A catalytic subunit alpha isoform [K04382; EC 3.1.3.16]
- ULK1 (130579632): serine/threonine-protein kinase ULK1 [K21357; EC 2.7.11.1]
- ULK2 (130576935): serine/threonine-protein kinase ULK2 isoform X1 [K08269; EC 2.7.11.1]
- ATG13 (130572945): autophagy-related protein 13 isoform X1 [K08331]
- ATG101 (130586318): autophagy-related protein 101 [K19730]
- RB1CC1 (130574848): RB1-inducible coiled-coil protein 1 isoform X1 [K17589]
- ATG2B (130576908): autophagy-related protein 2 homolog B [K17906]
- WIPI2 (130575717): WD repeat domain phosphoinositide-interacting protein 2 isoform X1 [K17908]
- WIPI1 (130584178): WD repeat domain phosphoinositide-interacting protein 1 isoform X1 [K17908]
- WDR45B (130578165): WD repeat domain phosphoinositide-interacting protein 3 [K22991]
- ATG9A (130574392): autophagy-related protein 9A [K17907]
- ATG9B (130574591): autophagy-related protein 9B [K17907]
- 130578535: transcription factor SPT20 homolog isoform X1 [K21245]
- SMCR8 (130582521): guanine nucleotide exchange protein SMCR8 [K23611]
- WDR41 (130572267): WD repeat-containing protein 41 isoform X1 [K23610]
- C9orf72 (130572930): guanine nucleotide exchange factor C9orf72 homolog [K23609]
- RAB8A (130586222): ras-related protein Rab-8A [K07901]
- 130581216: ras-related protein Rab-39B-like [K07925]
- RAB39B (130573317): ras-related protein Rab-39B [K07925]
- SQSTM1 (130579341): sequestosome-1 isoform X1 [K14381]
- TBK1 (130579914): serine/threonine-protein kinase TBK1 isoform X1 [K05410; EC 2.7.11.10]
- TANK (130574419): TRAF family member-associated NF-kappa-B activator isoform X1 [K12650]
- RAB1A (130583812): ras-related protein Rab-1A [K07874]
- 130584074: ras-related GTP-binding protein A [K16185]
- RRAGC (130581876): ras-related GTP-binding protein C [K16186]
- RRAGD (130584598): ras-related GTP-binding protein D [K16186]
- STK11 (130580188): serine/threonine-protein kinase STK11 [K07298; EC 2.7.11.1]
- PRKAA1 (130572789): LOW QUALITY PROTEIN: 5'-AMP-activated protein kinase catalytic subunit alpha-1 [K07198; EC 2.7.11.31]
- PRKAA2 (130585137): 5'-AMP-activated protein kinase catalytic subunit alpha-2 isoform X1 [K07198; EC 2.7.11.31]
- PRKACB (130578641): cAMP-dependent protein kinase catalytic subunit beta isoform X1 [K04345; EC 2.7.11.11]
- PRKCD (130574657): protein kinase C delta type isoform X1 [K06068; EC 2.7.11.13]
- MAPK8 (130576378): mitogen-activated protein kinase 8 isoform X1 [K04440; EC 2.7.11.24]
- MAPK10 (130581501): mitogen-activated protein kinase 10 isoform X1 [K04440; EC 2.7.11.24]
- MAPK9 (130577953): mitogen-activated protein kinase 9 [K04440; EC 2.7.11.24]
- BCL2 (130577633): apoptosis regulator Bcl-2 [K02161]
- BCL2L1 (130573542): bcl-2-like protein 1 [K04570]
- BECN1 (130581420): beclin-1 [K08334]
- NRBF2 (130574895): nuclear receptor-binding factor 2 isoform X1 [K21246]
- PIK3R4 (130577404): phosphoinositide 3-kinase regulatory subunit 4 [K08333; EC 2.7.11.1]
- PIK3C3 (130584511): phosphatidylinositol 3-kinase catalytic subunit type 3 isoform X1 [K00914; EC 2.7.1.137]
- ATG14 (130577682): beclin 1-associated autophagy-related key regulator [K17889]
- AMBRA1 (130572997): activating molecule in BECN1-regulated autophagy protein 1 isoform X1 [K17985]
- TRAF6 (130578096): TNF receptor-associated factor 6 isoform X1 [K03175; EC 2.3.2.27]
- TP53INP2 (130579698): tumor protein p53-inducible nuclear protein 2 isoform X1 [K21247]
- VMP1 (130580977): vacuole membrane protein 1 [K21248]
- STX17 (130574865): syntaxin-17 [K08491]
- UVRAG (130579871): UV radiation resistance-associated gene protein [K21249]
- SH3GLB1 (130578411): endophilin-B1 [K11248]
- RUBCN (130574157): run domain Beclin-1-interacting and cysteine-rich domain-containing protein isoform X1 [K19330]
- CAMKK2 (130580334): calcium/calmodulin-dependent protein kinase kinase 2 [K07359; EC 2.7.11.17]
- MAP3K7 (130581367): mitogen-activated protein kinase kinase kinase 7 isoform X1 [K04427; EC 2.7.11.25]
- ERN1 (130575148): serine/threonine-protein kinase/endoribonuclease IRE1 isoform X1 [K08852; EC 2.7.11.1, 3.1.26.-]
- ERN2 (130576507): serine/threonine-protein kinase/endoribonuclease IRE2 [K08852; EC 2.7.11.1, 3.1.26.-]
- ITPR1 (130583956): inositol 1,4,5-trisphosphate receptor type 1 [K04958]
- DAPK2 (130575035): death-associated protein kinase 2 isoform X1 [K08803; EC 2.7.11.1]
- DAPK1 (130575827): death-associated protein kinase 1 [K08803; EC 2.7.11.1]
- DAPK3 (130586723): death-associated protein kinase 3 [K08803; EC 2.7.11.1]
- 130584679: death-associated protein kinase 2-like [K08803; EC 2.7.11.1]
- HMGB1 (130573880): high mobility group protein B1 [K10802]
- PRAP1 (130585748): proline-rich acidic protein 1 [K21250]
- EIF2AK3 (130589245): eukaryotic translation initiation factor 2-alpha kinase 3 [K08860; EC 2.7.11.1]
- EIF2AK4 (130578756): eIF-2-alpha kinase GCN2 [K16196; EC 2.7.11.1]
- EIF2S1 (130574313): eukaryotic translation initiation factor 2 subunit 1 [K03237]
- MTMR3 (130585736): myotubularin-related protein 3 [K18082; EC 3.1.3.48, 3.1.3.64, 3.1.3.95]
- MTMR4 (130574617): myotubularin-related protein 4 isoform X1 [K18082; EC 3.1.3.48, 3.1.3.64, 3.1.3.95]
- MTMR14 (130589123): myotubularin-related protein 14 isoform X1 [K18086; EC 3.1.3.64, 3.1.3.95]
- ZFYVE1 (130573843): zinc finger FYVE domain-containing protein 1 [K17603]
- ATG12 (130577197): ubiquitin-like protein ATG12 [K08336]
- 130589021: autophagy protein 5 [K08339]
- ATG16L1 (130583186): autophagy-related protein 16-1 isoform X1 [K17890]
- ATG7 (130586010): ubiquitin-like modifier-activating enzyme ATG7 [K08337]
- ATG10 (130586034): ubiquitin-like-conjugating enzyme ATG10 [K17888]
- ATG3 (130572479): ubiquitin-like-conjugating enzyme ATG3 [K08343]
- CFLAR (130579139): CASP8 and FADD-like apoptosis regulator isoform X1 [K04724]
- RAB33B (130582143): ras-related protein Rab-33B [K07920]
- PRKCQ (130579677): protein kinase C theta type [K18052; EC 2.7.11.13]
- GABARAPL1 (130576136): gamma-aminobutyric acid receptor-associated protein-like 1 [K08341]
- 130587889: gamma-aminobutyric acid receptor-associated protein-like [K08341]
- GABARAPL2 (130583607): gamma-aminobutyric acid receptor-associated protein-like 2 [K08341]
- 130585934: microtubule-associated proteins 1A/1B light chain 3A [K10435]
- MAP1LC3C (130572348): microtubule-associated proteins 1A/1B light chain 3C [K10435]
- MAP1LC3B (130583519): microtubule-associated proteins 1A/1B light chain 3B [K10435]
- ATG4C (130576036): cysteine protease ATG4C [K08342; EC 3.4.22.-]
- ATG4B (130582332): cysteine protease ATG4B [K08342; EC 3.4.22.-]
- ATG4A (130573323): cysteine protease ATG4A [K08342; EC 3.4.22.-]
- NBR1 (130581411): next to BRCA1 gene 1 protein isoform X1 [K17987]
- OPTN (130573765): optineurin [K19946]
- TAX1BP1 (130573217): tax1-binding protein 1 isoform X1 [K21347]
- WDFY3 (130575358): WD repeat and FYVE domain-containing protein 3 [K22262]
- RPS27A (130583091): ubiquitin-40S ribosomal protein S27a [K02977]
- UBC (130577002): polyubiquitin-C [K08770]
- SNAP29 (130582183): synaptosomal-associated protein 29 [K08509]
- 130584445: vesicle-associated membrane protein 8-like [K08512]
- YKT6 (130585269): synaptobrevin homolog YKT6 [K08516]
- STX7 (130572593): syntaxin-7 isoform X1 [K08488]
- EPG5 (130574537): ectopic P granules protein 5 homolog [K23883]
- PLEKHM1 (130586943): pleckstrin homology domain-containing family M member 1 [K23282]
- VPS11 (130581092): vacuolar protein sorting-associated protein 11 homolog [K20179]
- VPS16 (130587595): vacuolar protein sorting-associated protein 16 homolog [K20180]
- VPS18 (130573212): vacuolar protein sorting-associated protein 18 homolog [K20181]
- VPS33A (130580340): vacuolar protein sorting-associated protein 33A [K20182]
- VPS39 (130573504): vam6/Vps39-like protein [K20183]
- VPS41 (130576596): vacuolar protein sorting-associated protein 41 homolog isoform X1 [K20184]
- BIRC6 (130583958): baculoviral IAP repeat-containing protein 6 isoform X1 [K10586; EC 2.3.2.23]
- GORASP2 (130581176): Golgi reassembly-stacking protein 2 [K26797]
- GORASP1 (130573162): Golgi reassembly-stacking protein 1 [K26797]
- RAB7A (130589087): ras-related protein Rab-7a [K07897; EC 3.6.5.2]
- RAB7B (130585763): ras-related protein Rab-7b isoform X1 [K07898]
- LAMP2 (130573300): lysosome-associated membrane glycoprotein 2 isoform X1 [K06528]
- CTSD (130577066): cathepsin D [K01379; EC 3.4.23.5]
- CTSL (130575826): procathepsin L [K01365; EC 3.4.22.15]
- CTSB (130585632): cathepsin B [K01363; EC 3.4.22.1]
